Glutathione biosynthesis in Vibrio chagasii

Class: Sulfur metabolism. Proteins placed by automatic annotation (unreviewed entries).

Sub-pathway: glutathione from L-cysteine and L-glutamate
Step 1 of 2: glutamate--cysteine ligase (EC 6.3.2.2). Genes: gshA (BTO10_19195, A0A2S7VGX2)
  L-cysteine + L-glutamate + ATP = gamma-L-glutamyl-L-cysteine + ADP + phosphate + H(+) [RHEA:13285]
Step 2 of 2: glutathione synthase (EC 6.3.2.3). Genes: gshB (BTO10_19600, A0A2S7VH46)
  gamma-L-glutamyl-L-cysteine + glycine + ATP = glutathione + ADP + phosphate + H(+) [RHEA:13557]
